Central Metabolism in Marinococcus halotolerans DSM 16375
Subsystem of EMBL GEMs Marinococcus halotolerans DSM 16375, a genome-scale metabolic model of Marinococcus halotolerans DSM 16375. It holds 3 reactions and 6 genes.
The model file names no subsystems; reactions are grouped by the subsystem or pathway that their identifiers have in BiGG, VMH, KEGG or MetaCyc, so a group may be only a fragment of its pathway.

reaction | equation | compartment | EC | gene rule | PMID
Gamma-hydroxybutyrate dehydrogenase (NADPH) | H+ + NADPH + Succinic semialdehyde ⇌ Gamma-hydroxybutyrate + NADP+ | cytosol | 1.1.1.-, 1.1.1. | WP_040880657.1 | -
Inositol 2-dehydrogenase | Myo-Inositol + NAD+ → H+ + NADH + 2-Inosose | cytosol | 1.1.1.18 | WP_022793312.1 or WP_022793962.1 or WP_022795132.1 | -
3-oxoacid CoA-transferase (Succinyl-CoA: acetoacetate) | Acetoacetate + Succinyl-CoA → Acetoacetyl-CoA + Succinate | cytosol | 2.8.3.5 | WP_022794005.1 and WP_022794006.1 | -

Genes: WP_040880657.1, WP_022793312.1, WP_022793962.1, WP_022795132.1, WP_022794005.1, WP_022794006.1